Organism: Aeribacillus pallidus. Proteins placed by automatic annotation (unreviewed entries).

Sub-pathway: L-leucine from 3-methyl-2-oxobutanoate
Step 1 of 4: 2-isopropylmalate synthase (EC 2.3.3.13). Genes: leuA (AZI98_06510, A0A165YLC7)
  3-methyl-2-oxobutanoate + acetyl-CoA + H2O = (2S)-2-isopropylmalate + CoA + H(+) [RHEA:21524]
Step 2 of 4: 3-isopropylmalate dehydratase (EC 4.2.1.33). Genes: leuC (AZI98_06520, A0A161WY96), leuD (AZI98_06525, A0A165YLF2)
  (2R,3S)-3-isopropylmalate = (2S)-2-isopropylmalate [RHEA:32287]
Step 3 of 4: 3-isopropylmalate dehydrogenase (EC 1.1.1.85). Genes: leuB (AZI98_06515, A0A165YLD4)
  (2R,3S)-3-isopropylmalate + NAD(+) = 4-methyl-2-oxopentanoate + CO2 + NADH [RHEA:32271]
Step 4 of 4: branched-chain-amino-acid transaminase (EC 2.6.1.42). Genes: AZI98_10345 (A0A165XJU7)
  L-isoleucine + 2-oxoglutarate = (S)-3-methyl-2-oxopentanoate + L-glutamate [RHEA:24801]
  L-valine + 2-oxoglutarate = 3-methyl-2-oxobutanoate + L-glutamate [RHEA:24813]
  L-leucine + 2-oxoglutarate = 4-methyl-2-oxopentanoate + L-glutamate [RHEA:18321]

Pathway: L-leucine biosynthesis (amino-acid biosynthesis) in Aeribacillus pallidus.
